# Solyc03g121660.2 targets

Organism: Solanum lycopersicum
Source: PlantRegMap
Method: promoter motif matches that lie in conserved elements or pass the FunTFBS conservation filter

Targets with a functional binding site (FunTFBS) (39):
Solyc05g018480.1, Solyc08g075370.2, Solyc11g065240.1, Solyc08g076020.2, Solyc06g034150.2, Solyc05g048790.1, Solyc06g066390.1, Solyc03g119320.1, Solyc04g079310.2, Solyc09g091960.2, Solyc10g054880.1, Solyc04g073960.2, Solyc03g096770.1, Solyc08g080960.2, Solyc11g010350.1, NAP2, Solyc03g118490.2, Solyc06g009050.2, Solyc01g005830.2, Solyc05g007580.1, Solyc12g042950.1, Solyc03g119760.2, Solyc01g080500.2, Solyc11g072150.1, GID1b-2,
Solyc03g051930.2, Solyc04g040000.2, GID1ac, Solyc08g062970.1, TRM19, ERF-H6, Solyc05g053000.1, Solyc03g121940.2, Solyc10g009540.1, Solyc12g009200.1, Solyc11g006290.1, Solyc07g045420.2, Solyc05g055080.1, Solyc04g072690.2

Targets with a motif in a conserved element (137):
Cry3, CYP90B3, GH3-4, GID2, GLK1, ptpkis1, SFP6, Solyc00g036530.1, Solyc01g005060.2, Solyc01g007350.2, Solyc01g007600.2, Solyc01g065800.1, Solyc01g067900.2, Solyc01g080050.2, Solyc01g081640.2, Solyc01g086870.2, Solyc01g088530.2, Solyc01g091370.2, Solyc01g096140.2, Solyc01g097840.2, Solyc01g098770.1, Solyc01g102430.2, Solyc01g109260.2, Solyc01g109920.2, Solyc01g110180.2,
Solyc02g036430.1, Solyc02g068080.2, Solyc02g069220.1, Solyc02g070060.1, Solyc02g079940.2, Solyc02g080520.2, Solyc02g080580.1, Solyc02g081220.1, Solyc02g081270.2, Solyc02g082670.2, Solyc02g083000.1, Solyc02g083980.2, Solyc02g087160.2, Solyc02g088590.2, Solyc02g089260.2, Solyc02g090160.2, Solyc02g092130.2, Solyc02g092280.1, Solyc03g007310.2, Solyc03g031720.2, Solyc03g034250.2, Solyc03g078110.1, Solyc03g079940.2, Solyc03g081290.1, Solyc03g083030.2,
Solyc03g096090.2, Solyc03g112080.1, Solyc03g113080.2, Solyc03g116460.2, Solyc03g117180.2, Solyc03g119170.2, Solyc03g121790.2, Solyc03g123570.2, Solyc04g007890.2, Solyc04g009920.2, Solyc04g011420.2, Solyc04g039730.2, Solyc04g056310.2, Solyc04g064810.2, Solyc04g074460.1, Solyc04g074980.2, Solyc04g077190.2, Solyc04g080700.2, Solyc04g081370.2, Solyc05g005570.2, Solyc05g007040.1, Solyc05g012790.2, Solyc05g040040.1, Solyc05g053660.1, Solyc05g054990.2,
Solyc06g005300.2, Solyc06g019170.2, Solyc06g033870.1, Solyc06g036250.1, Solyc06g051270.2, Solyc06g060380.2, Solyc06g066030.2, Solyc06g066430.2, Solyc06g071470.2, Solyc06g072760.2, Solyc06g084490.1, Solyc07g006870.2, Solyc07g007440.1, Solyc07g008460.2, Solyc07g017930.1, Solyc07g017950.2, Solyc07g043140.1, Solyc07g044740.1, Solyc07g045460.2, Solyc07g052480.2, Solyc07g052690.2, Solyc07g052970.2, Solyc07g063970.2, Solyc07g066290.2, Solyc08g021930.2,
Solyc08g063040.2, Solyc08g069140.2, Solyc08g077280.1, Solyc08g078830.1, Solyc08g080730.2, Solyc08g083050.1, Solyc09g007030.2, Solyc09g014450.2, Solyc09g015040.1, Solyc09g056310.1, Solyc09g072790.2, Solyc09g082210.2, Solyc10g008980.2, Solyc10g011910.2, Solyc10g047310.1, Solyc10g078300.1, Solyc10g081270.1, Solyc10g084070.1, Solyc11g005980.1, Solyc11g007130.1, Solyc11g008080.1, Solyc11g017100.1, Solyc11g021280.1, Solyc11g040250.1, Solyc11g068970.1,
Solyc11g069490.1, Solyc12g005340.1, Solyc12g006510.1, Solyc12g006670.1, Solyc12g010430.1, Solyc12g017970.1, Solyc12g042610.1, Solyc12g042770.1, Solyc12g087890.1, Solyc12g098610.1, Solyc12g099810.1, TomloxE
